A KEGG organism pathway
Organism: Pandoraea fibrosis (Prokaryotes > Bacteria > Betaproteobacteria > Pandoraea)
Projected from a reference pathway through KEGG orthologs, so not all of it need apply to this organism.

Reaction sequence 1
1. Phosphoenolpyruvate + CO2 => Oxaloacetate. Orthophosphate + Oxaloacetate <=> H2O + Phosphoenolpyruvate + CO2 (R00345, EC 4.1.1.31). Catalysed by phosphoenolpyruvate carboxylase: PI93_021665.
2. Oxaloacetate => (S)-Malate. (S)-Malate + NAD+ <=> Oxaloacetate + NADH + H+ (R00342, EC 1.1.1.37). Catalysed by malate dehydrogenase: PI93_018285.

Reaction sequence 2 (genes listed for only part of it)
1. CO2 + D-Ribulose 1,5-bisphosphate => 3-Phospho-D-glycerate. Reaction R00024. No gene is listed for this step.
2. 3-Phospho-D-glycerate => 3-Phospho-D-glyceroyl phosphate. ATP + 3-Phospho-D-glycerate <=> ADP + 3-Phospho-D-glyceroyl phosphate (R01512, EC 2.7.2.3). Catalysed by phosphoglycerate kinase: pgk (PI93_009975).
3. 3-Phospho-D-glyceroyl phosphate => D-Glyceraldehyde 3-phosphate. D-Glyceraldehyde 3-phosphate + Orthophosphate + NAD+ <=> 3-Phospho-D-glyceroyl phosphate + NADH + H+ (R01061, EC 1.2.1.12). Catalysed by glyceraldehyde 3-phosphate dehydrogenase (phosphorylating): gap (PI93_006630).
4. D-Glyceraldehyde 3-phosphate <=> Glycerone phosphate (R01015, EC 5.3.1.1). Catalysed by triosephosphate isomerase (TIM): PI93_018490.
5. D-Glyceraldehyde 3-phosphate + Glycerone phosphate => D-Fructose 1,6-bisphosphate. D-Fructose 1,6-bisphosphate <=> Glycerone phosphate + D-Glyceraldehyde 3-phosphate (R01068, EC 4.1.2.13). Catalysed by fructose-bisphosphate aldolase, class II: PI93_009985.
6. D-Fructose 1,6-bisphosphate => D-Fructose 6-phosphate. D-Fructose 1,6-bisphosphate + H2O <=> D-Fructose 6-phosphate + Orthophosphate (R00762, EC 3.1.3.11). Catalysed by fructose-1,6-bisphosphatase I: PI93_011020.
7. D-Fructose 6-phosphate + D-Glyceraldehyde 3-phosphate <=> D-Erythrose 4-phosphate + D-Xylulose 5-phosphate (R01067, EC 2.2.1.1). Catalysed by transketolase: tkt (PI93_006625).
8. D-Erythrose 4-phosphate + Glycerone phosphate => Sedoheptulose 1,7-bisphosphate. Sedoheptulose 1,7-bisphosphate <=> Glycerone phosphate + D-Erythrose 4-phosphate (R01829, EC 4.1.2.13). Catalysed by fructose-bisphosphate aldolase, class II: PI93_009985.
9. From the product of step 7: D-Erythrose 4-phosphate + D-Fructose 6-phosphate => Sedoheptulose 7-phosphate + D-Glyceraldehyde 3-phosphate. Sedoheptulose 7-phosphate + D-Glyceraldehyde 3-phosphate <=> D-Erythrose 4-phosphate + D-Fructose 6-phosphate (R08575, EC 2.2.1.2). Catalysed by transaldolase: tal (PI93_017155).
10. From the product of step 8: Sedoheptulose 1,7-bisphosphate => Sedoheptulose 7-phosphate. Reaction R01845. No gene is listed for this step.
11. Sedoheptulose 7-phosphate + D-Glyceraldehyde 3-phosphate <=> D-Ribose 5-phosphate + D-Xylulose 5-phosphate (R01641, EC 2.2.1.1). Catalysed by transketolase: tkt.
12. D-Ribose 5-phosphate <=> D-Ribulose 5-phosphate (R01056, EC 5.3.1.6). Catalysed by ribose 5-phosphate isomerase A: rpiA (PI93_017150).
13. From the product of step 11: D-Xylulose 5-phosphate => D-Ribulose 5-phosphate. D-Ribulose 5-phosphate <=> D-Xylulose 5-phosphate (R01529, EC 5.1.3.1). Catalysed by ribulose-phosphate 3-epimerase: PI93_006120.
14. D-Ribulose 5-phosphate => D-Ribulose 1,5-bisphosphate. Reaction R01523. No gene is listed for this step.

Further reactions
(S)-Malate <=> Pyruvate + CO2. (S)-Malate + NADP+ <=> Pyruvate + CO2 + NADPH + H+ (R00216, EC 1.1.1.40). Catalysed by malate dehydrogenase (oxaloacetate-decarboxylating)(NADP+): PI93_006590, PI93_023265, PI93_008950.

Name of this pathway: Carbon fixation in photosynthetic organisms - Pandoraea fibrosis
KEGG pathway pfib00710
Class: Metabolism > Energy metabolism

Modules complete in this genome
CAM (Crassulacean acid metabolism), dark (M00168)
